Organism: Azohydromonas caseinilytica. Proteins placed by automatic annotation (unreviewed entries).

Sub-pathway: FAD from FMN
Step 1 of 1: FAD synthase (EC 2.7.7.2); riboflavin kinase (EC 2.7.1.26). Genes: HHL10_08510 (A0A848F4M9)
  FMN + ATP + H(+) = FAD + diphosphate [RHEA:17237]
  riboflavin + ATP = FMN + ADP + H(+) [RHEA:14357]

Pathway: FAD biosynthesis (cofactor biosynthesis) in Azohydromonas caseinilytica.
